One subsystem of EMBL GEMs Corynebacterium auriscanis CIP 106629, a genome-scale metabolic model of Corynebacterium auriscanis CIP 106629: 14 reactions and 5 genes.
The model file names no subsystems; reactions are grouped by the subsystem or pathway that their identifiers have in BiGG, VMH, KEGG or MetaCyc, so a group may be only a fragment of its pathway.

1. Fe-enterobactin transport via ABC system (periplasm), EC 3.6.3.34
   ATP [cytosol] + H2O [cytosol] + Fe-enterobactin [periplasm] → ADP [cytosol] + Fe-enterobactin [cytosol] + H+ [cytosol] + Phosphate [cytosol]

2. Fe-enterobactin reduction (Fe(III)-unloading)
   2 Fe-enterobactin + Reduced FMN → 2 Enterochelin + 2 Fe2+ + FMN + 2 H+  (cytosol)

3. Enterochelin transport (secretion periplasm)
   Enterochelin [periplasm] + H+ [periplasm] → H+ [cytosol] + Enterochelin [extracellular space]
   Genes: WP_052095047.1

4. Magnesium (Mg+2) transport in/out via proton antiport (periplasm)
   2 H+ [cytosol] + Magnesium [periplasm] ⇌ Magnesium [cytosol] + 2 H+ [periplasm]

5. Magnesium (Mg+2) ABC transporter (ubtake, periplasm), EC 3.6.3.2
   ATP [cytosol] + H2O [cytosol] + Magnesium [periplasm] → ADP [cytosol] + H+ [cytosol] + Magnesium [cytosol] + Phosphate [cytosol]
   Genes: mgtE [WP_084588046_1]

6. Sodium transport out via proton antiport (cytoplasm to periplasm)
   Sodium [cytosol] + H+ [periplasm] → H+ [cytosol] + Sodium [periplasm]
   Genes: CAURIC_RS06450 [WP_035115170_1]

7. Ammonia reversible transport (periplasm)
   Ammonium [periplasm] ⇌ Ammonium [cytosol]
   Genes: none (spontaneous)

8. Nitrite transport in via proton symport, reversible (periplasm)
   H+ [periplasm] + Nitrite [periplasm] ⇌ H+ [cytosol] + Nitrite [cytosol]

9. Phosphate reversible transport via symport (periplasm)
   H+ [periplasm] + Phosphate [periplasm] ⇌ H+ [cytosol] + Phosphate [cytosol]

10. Salmochelin S4 Fe III transport via ABC system periplasm
   ATP [cytosol] + H2O [cytosol] + Salmochelin-S4-Fe-III [periplasm] → ADP [cytosol] + H+ [cytosol] + Phosphate [cytosol] + Salmochelin-S4-Fe-III [cytosol]

11. Salmochelin S4 Fe III reduction Fe III unloading
   Reduced FMN + 2 Salmochelin-S4-Fe-III → 2 Fe2+ + FMN + 2 H+ + 2 Salmochelin-S4  (cytosol)

12. Salmochelin S4 transport secretion periplasm
   H+ [periplasm] + Salmochelin-S4 [periplasm] → H+ [cytosol] + Salmochelin-S4 [extracellular space]

13. Potassium transport in via proton symport (periplasm)
   H+ [periplasm] + Potassium [periplasm] → H+ [cytosol] + Potassium [cytosol]
   Genes: CAURIC_RS08415 [WP_035114829_1]

14. Potassium transport out via proton antiport (periplasm)
   Potassium [cytosol] + H+ [periplasm] → H+ [cytosol] + Potassium [periplasm]
   Genes: CAURIC_RS02635 [WP_035113238_1] or CAURIC_RS08415 [WP_035114829_1] or CAURIC_RS06450 [WP_035115170_1]

Subsystem: Inorganic Ion Transport and Metabolism